Pathway: Porphyrin metabolism - Gordonia alkanivorans
KEGG pathway gav00860
Organism: Gordonia alkanivorans (Prokaryotes > Bacteria > Actinomycetota > Gordonia)
The steps and any description are KEGG's general ones. This genome's genes are matched to them by orthology.
Class: Metabolism > Metabolism of cofactors and vitamins

## Cobalamin biosynthesis, cobyrinate a,c-diamide => cobalamin (module M00122, complete in this genome)
(1) Cob(II)yrinate a,c diamide => Adenosyl cobyrinate a,c diamide. 2 ATP + 2 Cob(II)yrinate a,c diamide + [Reduced NADPH---hemoprotein reductase] <=> 2 Triphosphate + 2 Adenosyl cobyrinate a,c diamide + [Oxidized NADPH---hemoprotein reductase] (R12184, EC 2.5.1.17). Catalysed by cob(I)alamin adenosyltransferase: C5O27_18330; cob(I)alamin adenosyltransferase: cobO (C5O27_13480).
(2) Adenosyl cobyrinate a,c diamide => Adenosyl cobyrinate hexaamide. Adenosyl cobyrinate a,c diamide + 4 L-Glutamine + 4 ATP + 4 H2O <=> Adenosyl cobyrinate hexaamide + 4 L-Glutamate + 4 Orthophosphate + 4 ADP (R05225, EC 6.3.5.10). Catalysed by adenosylcobyric acid synthase: C5O27_13445.
(3) Adenosyl cobyrinate hexaamide => Adenosyl cobinamide. ATP + Adenosyl cobyrinate hexaamide + (R)-1-Aminopropan-2-ol <=> ADP + Orthophosphate + Adenosyl cobinamide (R07302, EC 6.3.1.10). Catalysed by adenosylcobinamide-phosphate synthase: C5O27_12060.
(4) Adenosyl cobinamide => Adenosyl cobinamide phosphate. Adenosyl cobinamide + ATP <=> Adenosyl cobinamide phosphate + ADP (R05221, EC 2.7.1.156). Catalysed by adenosylcobinamide kinase / adenosylcobinamide-phosphate guanylyltransferase: C5O27_22060. Alternatively: Adenosyl cobinamide + GTP <=> Adenosyl cobinamide phosphate + GDP (R06558, EC 2.7.1.156). Catalysed by adenosylcobinamide kinase / adenosylcobinamide-phosphate guanylyltransferase: C5O27_22060.
* Alternative to steps 3-4: Adenosyl cobyrinate hexaamide => Adenosyl cobinamide phosphate. Adenosyl cobyrinate hexaamide + D-1-Aminopropan-2-ol O-phosphate + ATP <=> Adenosyl cobinamide phosphate + ADP + Orthophosphate (R06529, EC 6.3.1.10). Catalysed by adenosylcobinamide-phosphate synthase: C5O27_12060.
(5) Adenosyl cobinamide phosphate => Adenosine-GDP-cobinamide. Adenosyl cobinamide phosphate + GTP <=> Adenosine-GDP-cobinamide + Diphosphate (R05222, EC 2.7.7.62). Catalysed by adenosylcobinamide kinase / adenosylcobinamide-phosphate guanylyltransferase: C5O27_22060.
(6) New starting compound: Dimethylbenzimidazole => N1-(5-Phospho-alpha-D-ribosyl)-5,6-dimethylbenzimidazole. Nicotinate D-ribonucleotide + Dimethylbenzimidazole <=> Nicotinate + N1-(5-Phospho-alpha-D-ribosyl)-5,6-dimethylbenzimidazole + H+ (R04148, EC 2.4.2.21). Catalysed by nicotinate-nucleotide--dimethylbenzimidazole phosphoribosyltransferase: cobT (C5O27_12210).
(7) N1-(5-Phospho-alpha-D-ribosyl)-5,6-dimethylbenzimidazole => alpha-Ribazole. N1-(5-Phospho-alpha-D-ribosyl)-5,6-dimethylbenzimidazole + H2O <=> alpha-Ribazole + Orthophosphate (R04594, EC 3.1.3.73). Catalysed by ribonuclease H / adenosylcobalamin/alpha-ribazole phosphatase: C5O27_12100.
(8) Adenosine-GDP-cobinamide + alpha-Ribazole => Cobamide coenzyme. Cobamide coenzyme + GMP <=> Adenosine-GDP-cobinamide + alpha-Ribazole (R05223, EC 2.7.8.26). Catalysed by adenosylcobinamide-GDP ribazoletransferase: C5O27_12205.

## Heme biosynthesis, bacteria, glutamyl-tRNA => coproporphyrin III => heme (module M00926, complete in this genome)
(1) L-Glutamyl-tRNA(Glu) => (S)-4-Amino-5-oxopentanoate. L-Glutamyl-tRNA(Glu) + NADPH + H+ <=> (S)-4-Amino-5-oxopentanoate + tRNA(Glu) + NADP+ (R04109, EC 1.2.1.70). Catalysed by glutamyl-tRNA reductase: C5O27_00240.
(2) (S)-4-Amino-5-oxopentanoate => 5-Aminolevulinate. 5-Aminolevulinate <=> (S)-4-Amino-5-oxopentanoate (R02272, EC 5.4.3.8). Catalysed by glutamate-1-semialdehyde 2,1-aminomutase: hemL (C5O27_00075).
(3) 5-Aminolevulinate => Porphobilinogen. 2 5-Aminolevulinate <=> Porphobilinogen + 2 H2O (R00036, EC 4.2.1.24). Catalysed by porphobilinogen synthase: C5O27_00225.
(4) Porphobilinogen => Hydroxymethylbilane. 4 Porphobilinogen + H2O <=> Hydroxymethylbilane + 4 Ammonia (R00084, EC 2.5.1.61). Catalysed by hydroxymethylbilane synthase: C5O27_00235.
(5) Hydroxymethylbilane => Uroporphyrinogen III. Hydroxymethylbilane <=> Uroporphyrinogen III + H2O (R03165, EC 4.2.1.75). Catalysed by uroporphyrinogen-III synthase: C5O27_09980; uroporphyrinogen III methyltransferase / synthase: C5O27_00230.
(6) Uroporphyrinogen III => Coproporphyrinogen III. Uroporphyrinogen III <=> Coproporphyrinogen III + 4 CO2 (R03197, EC 4.1.1.37). Catalysed by uroporphyrinogen decarboxylase: C5O27_14070.
(7) Coproporphyrinogen III => Coproporphyrin III. Coproporphyrinogen III + 3 Oxygen <=> Coproporphyrin III + 3 Hydrogen peroxide (R04178, EC 1.3.3.15). Catalysed by protoporphyrinogen/coproporphyrinogen III oxidase: C5O27_14075.
(8) Coproporphyrin III => Fe-coproporphyrin III. Fe-coproporphyrin III + 2 H+ <=> Coproporphyrin III + Fe2+ (R11329, EC 4.99.1.9). Catalysed by protoporphyrin/coproporphyrin ferrochelatase: C5O27_14825.
(9) Fe-coproporphyrin III => Heme. Fe-coproporphyrin III + 2 Hydrogen peroxide <=> Heme + 2 CO2 + 4 H2O (R11522, EC 1.3.98.5). Catalysed by hydrogen peroxide-dependent heme synthase: C5O27_14080.

## Siroheme biosynthesis, glutamyl-tRNA => siroheme (module M00846, complete in this genome)
(1) L-Glutamyl-tRNA(Glu) => (S)-4-Amino-5-oxopentanoate. Reaction R04109 (C5O27_00240), as in step 1 of module M00926.
(2) (S)-4-Amino-5-oxopentanoate => 5-Aminolevulinate. Reaction R02272 (hemL), as in step 2 of module M00926.
(3) 5-Aminolevulinate => Porphobilinogen. Reaction R00036 (C5O27_00225), as in step 3 of module M00926.
(4) Porphobilinogen => Hydroxymethylbilane. Reaction R00084 (C5O27_00235), as in step 4 of module M00926.
(5) Hydroxymethylbilane => Uroporphyrinogen III. Reaction R03165 (C5O27_09980, C5O27_00230), as in step 5 of module M00926.
(6) Uroporphyrinogen III => Precorrin 2. 2 S-Adenosyl-L-methionine + Uroporphyrinogen III <=> 2 S-Adenosyl-L-homocysteine + Precorrin 2 (R03194, EC 2.1.1.107). Catalysed by uroporphyrin-III C-methyltransferase / precorrin-2 dehydrogenase / sirohydrochlorin ferrochelatase: cobA (C5O27_13510); uroporphyrinogen III methyltransferase / synthase: C5O27_00230.
(7) Precorrin 2 => Sirohydrochlorin. Precorrin 2 + NAD+ <=> Sirohydrochlorin + NADH + H+ (R03947, EC 1.3.1.76). Catalysed by uroporphyrin-III C-methyltransferase / precorrin-2 dehydrogenase / sirohydrochlorin ferrochelatase: cobA.
(8) Sirohydrochlorin => Siroheme. Siroheme + 2 H+ <=> Fe2+ + Sirohydrochlorin (R02864, EC 4.99.1.4). Catalysed by uroporphyrin-III C-methyltransferase / precorrin-2 dehydrogenase / sirohydrochlorin ferrochelatase: cobA.

## Cobalamin biosynthesis, aerobic, uroporphyrinogen III => precorrin 2 => cobyrinate a,c-diamide (module M00925, partly present)
(1) Uroporphyrinogen III => Precorrin 2. Reaction R03194 (cobA, C5O27_00230), as in step 6 of module M00846.
(2) Precorrin 2 => Precorrin 3A. S-Adenosyl-L-methionine + Precorrin 2 <=> S-Adenosyl-L-homocysteine + Precorrin 3A + H+ (R03948, EC 2.1.1.130). Catalysed by precorrin-2 C20-methyltransferase / precorrin-3B C17-methyltransferase: C5O27_15150.
(3) Precorrin 3A => Precorrin 3B. Precorrin 3A + Oxygen + NADH + H+ <=> Precorrin 3B + NAD+ + H2O (R05217, EC 1.14.13.83). Catalysed by precorrin-3B synthase: C5O27_15160.
(4) Precorrin 3B => Precorrin 4. S-Adenosyl-L-methionine + Precorrin 3B <=> S-Adenosyl-L-homocysteine + Precorrin 4 (R05180, EC 2.1.1.131). Catalysed by precorrin-2 C20-methyltransferase / precorrin-3B C17-methyltransferase: C5O27_15150.
(5) Precorrin 4 => Precorrin 5. S-Adenosyl-L-methionine + Precorrin 4 <=> S-Adenosyl-L-homocysteine + Precorrin 5 (R05181, EC 2.1.1.133). Catalysed by precorrin-4/cobalt-precorrin-4 C11-methyltransferase: cobM (C5O27_15140).
(6) Precorrin 5 => Precorrin 6X. Precorrin 6X + Acetate + S-Adenosyl-L-homocysteine <=> Precorrin 5 + S-Adenosyl-L-methionine + H2O (R05219, EC 2.1.1.152). Catalysed by precorrin-6A synthase: C5O27_21045.
(7) Precorrin 6X => Precorrin 6Y. Precorrin 6Y + NADP+ <=> Precorrin 6X + NADPH + H+ (R05150, EC 1.3.1.54). Catalysed by precorrin-6A/cobalt-precorrin-6A reductase: C5O27_15145.
(8) Precorrin 6Y => Precorrin 8X. 2 S-Adenosyl-L-methionine + Precorrin 6Y <=> 2 S-Adenosyl-L-homocysteine + Precorrin 8X + CO2 (R05149, EC 2.1.1.132). Catalysed by precorrin-6B C5,15-methyltransferase / cobalt-precorrin-6B C5,C15-methyltransferase: C5O27_15135.
(9) Precorrin 8X <=> Hydrogenobyrinate (R05177, EC 5.4.99.61). Catalysed by precorrin-8X/cobalt-precorrin-8 methylmutase: C5O27_15155.
(10) Hydrogenobyrinate => Hydrogenobyrinate a,c diamide. Hydrogenobyrinate + 2 L-Glutamine + 2 ATP + 2 H2O <=> Hydrogenobyrinate a,c diamide + 2 Orthophosphate + 2 L-Glutamate + 2 ADP (R05224, EC 6.3.5.9). Catalysed by cobyrinic acid a,c-diamide synthase: C5O27_13485.
(11) Hydrogenobyrinate a,c diamide => Cob(II)yrinate a,c diamide. Hydrogenobyrinate a,c diamide + Cobalt ion + ATP + H2O <=> Cob(II)yrinate a,c diamide + Orthophosphate + ADP + H+ (R05227, EC 6.6.1.2). Catalysed by cobaltochelatase CobN: C5O27_15165.

## Heme biosynthesis, plants and bacteria, glutamate => heme (module M00121, partly present)
(1) L-Glutamate => L-Glutamyl-tRNA(Glu). tRNA(Glu) + L-Glutamate + ATP <=> L-Glutamyl-tRNA(Glu) + Diphosphate + AMP (R05578, EC 6.1.1.17). Catalysed by glutamyl-tRNA synthetase: C5O27_11375, C5O27_03060.
(2) L-Glutamyl-tRNA(Glu) => (S)-4-Amino-5-oxopentanoate. Reaction R04109 (C5O27_00240), as in step 1 of module M00926.
(3) (S)-4-Amino-5-oxopentanoate => 5-Aminolevulinate. Reaction R02272 (hemL), as in step 2 of module M00926.
(4) 5-Aminolevulinate => Porphobilinogen. Reaction R00036 (C5O27_00225), as in step 3 of module M00926.
(5) Porphobilinogen => Hydroxymethylbilane. Reaction R00084 (C5O27_00235), as in step 4 of module M00926.
(6) Hydroxymethylbilane => Uroporphyrinogen III. Reaction R03165 (C5O27_09980, C5O27_00230), as in step 5 of module M00926.
(7) Uroporphyrinogen III => Coproporphyrinogen III. Reaction R03197 (C5O27_14070), as in step 6 of module M00926.
(8) Coproporphyrinogen III => Protoporphyrinogen IX. Reaction R03220 or R06895. No gene is listed for this step.
(9) Protoporphyrinogen IX => Protoporphyrin. Protoporphyrinogen IX + 3 Oxygen <=> Protoporphyrin + 3 Hydrogen peroxide (R03222, EC 1.3.3.4). Catalysed by protoporphyrinogen/coproporphyrinogen III oxidase: C5O27_14075. Alternatively: Protoporphyrinogen IX + 3 Quinone <=> Protoporphyrin + 3 Hydroquinone (R09489, EC 1.3.5.3). Catalysed by menaquinone-dependent protoporphyrinogen oxidase: C5O27_21850.
(10) Protoporphyrin => Heme. Protoporphyrin + Fe2+ <=> Heme + 2 H+ (R00310, EC 4.98.1.1). Catalysed by protoporphyrin/coproporphyrin ferrochelatase: C5O27_14825.

## Further reactions
* Cobalt-sirohydrochlorin => Cobalt-factor III. Cobalt-sirohydrochlorin + S-Adenosyl-L-methionine <=> Cobalt-factor III + S-Adenosyl-L-homocysteine (R05808, EC 2.1.1.151). Catalysed by precorrin-2 C20-methyltransferase / precorrin-3B C17-methyltransferase: C5O27_15150.
* Cobalt-precorrin 4 => Cobalt-precorrin 5A. Cobalt-precorrin 4 + S-Adenosyl-L-methionine <=> Cobalt-precorrin 5A + S-Adenosyl-L-homocysteine (R05810, EC 2.1.1.271). Catalysed by precorrin-4/cobalt-precorrin-4 C11-methyltransferase: cobM.
* Cobalt-precorrin 6 => Cobalt-dihydro-precorrin 6. Cobalt-precorrin 6 + NADH + H+ <=> Cobalt-dihydro-precorrin 6 + NAD+ (R05812, EC 1.3.1.106). Catalysed by precorrin-6A/cobalt-precorrin-6A reductase: C5O27_15145.
* Cobalt-dihydro-precorrin 6 => Cobalt-precorrin 7. Cobalt-dihydro-precorrin 6 + S-Adenosyl-L-methionine <=> Cobalt-precorrin 7 + S-Adenosyl-L-homocysteine + CO2 (R07774, EC 2.1.1.196). Catalysed by precorrin-6B C5,15-methyltransferase / cobalt-precorrin-6B C5,C15-methyltransferase: C5O27_15135.
* Cobalt-precorrin 7 => Cobalt-precorrin 8. Cobalt-precorrin 7 + S-Adenosyl-L-methionine <=> Cobalt-precorrin 8 + S-Adenosyl-L-homocysteine (R07775, EC 2.1.1.289). Catalysed by precorrin-6B C5,15-methyltransferase / cobalt-precorrin-6B C5,C15-methyltransferase: C5O27_15135.
* Cobalt-precorrin 8 <=> Cobyrinate (R05814, EC 5.4.99.60). Catalysed by precorrin-8X/cobalt-precorrin-8 methylmutase: C5O27_15155.
* Cobyrinate => Cob(II)yrinate a,c diamide. Cobyrinate + 2 L-Glutamine + 2 ATP + 2 H2O <=> Cob(II)yrinate a,c diamide + 2 L-Glutamate + 2 ADP + 2 Orthophosphate (R05815, EC 6.3.5.11). Catalysed by cobyrinic acid a,c-diamide synthase: C5O27_13485.
* Cob(I)yrinate a,c diamide => Adenosyl cobyrinate a,c diamide. Cob(I)yrinate a,c diamide + ATP <=> Adenosyl cobyrinate a,c diamide + Triphosphate (R05220, EC 2.5.1.17). Catalysed by cob(I)alamin adenosyltransferase: C5O27_18330; cob(I)alamin adenosyltransferase: cobO.
* Uroporphyrinogen I => Coproporphyrinogen I. Uroporphyrinogen I <=> Coproporphyrinogen I + 4 CO2 (R04972, EC 4.1.1.37). Catalysed by uroporphyrinogen decarboxylase: C5O27_14070.
* Protoporphyrin => Magnesium protoporphyrin. ATP + Protoporphyrin + Magnesium cation + H2O <=> ADP + Orthophosphate + Magnesium protoporphyrin + 2 H+ (R03877, EC 6.6.1.1). Catalysed by magnesium chelatase subunit D: C5O27_13475; magnesium chelatase subunit I: C5O27_20755.
* Fe2+ => Fe3+. Oxygen + 4 Fe2+ + 4 H+ <=> 4 Fe3+ + 2 H2O (R00078, EC 1.16.3.1). Catalysed by bacterioferritin: bfr (C5O27_19155); bacterioferritin B: C5O27_03870.
* Biliverdin => Bilirubin. Bilirubin + Oxidised coenzyme F420-(gamma-Glu)n <=> Biliverdin + Reduced coenzyme F420-(gamma-Glu)n (R12481, EC 1.3.98.-). Catalysed by F420H(2)-dependent biliverdin reductase: C5O27_15125.
* Heme => Heme O. Heme + H2O + trans,trans-Farnesyl diphosphate <=> Heme O + Diphosphate (R07411, EC 2.5.1.141). Catalysed by heme o synthase: C5O27_14665.
* Heme O => Heme A. Heme O + H2O + 2 Acceptor <=> Heme A + 2 Reduced acceptor (R07412, EC 1.17.99.9). Catalysed by heme a synthase: C5O27_14680.
* Heme => Biliverdin + Fe2+. Heme + 6 Reduced ferredoxin + 3 Oxygen + 6 H+ <=> Biliverdin + Fe2+ + CO + 6 Oxidized ferredoxin + 3 H2O (R11579, EC 1.14.15.20). Catalysed by heme oxygenase (biliverdin-producing, ferredoxin): C5O27_12145.
* Cob(I)alamin => Cobamide coenzyme. ATP + Cob(I)alamin <=> Triphosphate + Cobamide coenzyme (R01492, EC 2.5.1.17). Catalysed by cob(I)alamin adenosyltransferase: C5O27_18330; cob(I)alamin adenosyltransferase: cobO.
* Cobinamide => Adenosyl cobinamide. ATP + Cobinamide <=> Triphosphate + Adenosyl cobinamide (R07268, EC 2.5.1.17). Catalysed by cob(I)alamin adenosyltransferase: C5O27_18330; cob(I)alamin adenosyltransferase: cobO.

## Modules complete in this genome
* Cobalamin biosynthesis, cobyrinate a,c-diamide => cobalamin (M00122)
* Siroheme biosynthesis, glutamyl-tRNA => siroheme (M00846)
* Heme biosynthesis, bacteria, glutamyl-tRNA => coproporphyrin III => heme (M00926)
